Virion - Herpesvirus - Oryzias melastigma (Indian medaka)
KEGG pathway oml03266
Organism: Oryzias melastigma (Indian medaka) (Eukaryotes > Animals > Fishes > other Teleostei)
Derived from the reference map by orthology, which does not show that the pathway is active here.
Class: Genetic Information Processing > Information processing in viruses

[Genes]
112141524: insulin-degrading enzyme [K01408; EC 3.4.24.56]
112145324: insulin-degrading enzyme isoform X1 [K01408; EC 3.4.24.56]
ide (112145325): insulin-degrading enzyme [K01408; EC 3.4.24.56]
112140016: tumor necrosis factor receptor superfamily member 14 [K05152]
112141326: tumor necrosis factor receptor superfamily member 14 [K05152]
112141327: tumor necrosis factor receptor superfamily member 14 isoform X1 [K05152]
112141917: tumor necrosis factor receptor superfamily member 14-like [K05152]
nectin1a (112140806): nectin cell adhesion molecule 1a isoform X1 [K06081]
nectin1b (112149119): nectin cell adhesion molecule 1b isoform X1 [K06081]
112154736: nectin-4 [K06081]
112154737: nectin-1 [K06081]
112155298: poliovirus receptor [K06081]
112155326: nectin-1 [K06081]
112145770: integrin alpha-5 [K06484]
itga5 (112158870): integrin alpha-5 isoform X2 [K06484]
112146702: integrin beta-3 [K06493]
112154448: integrin beta-3 [K06493]
112142143: nectin-2-like [K06531]
si:ch73-22o12.1 (112143668): nectin-2 [K06531]
igf2r (112141005): cation-independent mannose-6-phosphate receptor [K06564]
